4 hydroxyphenylacetate catabolism in Halolactibacillus miurensis DSM 17074
Subsystem of EMBL GEMs Halolactibacillus miurensis DSM 17074, a genome-scale metabolic model of Halolactibacillus miurensis DSM 17074. It holds 6 reactions and 2 genes.
The model file names no subsystems; reactions are grouped by the subsystem or pathway that their identifiers have in BiGG, VMH, KEGG or MetaCyc, so a group may be only a fragment of its pathway.

- FADH2 + O2 + 4-Hydroxyphenylacetate => FAD + H2O + 3-4-Dihydroxyphenylacetate in the cytosol. 4 hydroxyphenylacetate 3 monooxygenase FADH2 (EC 1.14.14.9), no gene assigned.
- O2 + 3-4-Dihydroxyphenylacetate => H+ + 2-Hydroxy-5-carboxymethylmuconate-Semialdehyde in the cytosol. 3 4 dihydroxyphenylacetate 2 3 dioxygenase (EC 1.13.11.15), no gene assigned.
- H2O + NAD+ + 2-Hydroxy-5-carboxymethylmuconate-Semialdehyde => 2 H+ + NADH + 5-Carboxymethyl-2-hydroxymuconate in the cytosol. 4 carboxy 2 hydroxymuconate 6 semialdehyde dehydrogenase (EC 1.2.1.60), encoded by WP_062319465.1.
- H+ + 5-Carboxy-2-oxohept-3-enedioate => CO2 + 2-Hydroxyhepta-2-4-dienedioate in the cytosol. 5 carboxy 2 oxohept 3 enedioate decarboxylation, encoded by WP_062319762.1.
- H2O + 2-Hydroxyhepta-2-4-dienedioate => 4-Hydroxy-2-ketopimelate in the cytosol. 2hh24dd hydratase, no gene assigned.
- 4-Hydroxy-2-ketopimelate => Pyruvate + Succinic semialdehyde in the cytosol. 4h2kpi Lyase (EC 4.1.2.52), no gene assigned.

Genes: WP_062319465.1, WP_062319762.1